Organism: Spirodela polyrhiza
Source: SpirodelaCyc enzyme list, placed on PMN pathways by enzyme name (computationally predicted pathway/genome database)

Steps:
1. L-tyrosine + dioxygen => dopaquinone + H2O (EC 1.14.18.1)
   enzyme: tyrosinase, encoded by SPIPO24G0019000
2. dopaquinone => H+ + leucodopachrome (spontaneous)
3. leucodopachrome + dopaquinone => L-dopachrome + L-dopa (spontaneous)

Genes (1): SPIPO24G0019000

Pathway name: L-dopa and L-dopachrome biosynthesis

Identifier: PWY-6481
Synonyms: melanin biosynthesis (proximal phase)
Pathway class: Other Biosynthesis
Evidence in the reference record: computational
